A KEGG organism pathway
Organism: Chromobacterium phragmitis IIBBL 274-1 (Prokaryotes > Bacteria > Betaproteobacteria > Chromobacterium)
Derived from the reference map by orthology, which does not show that the pathway is active here.

## Reaction sequence 1
1) Phosphoenolpyruvate + CO2 => Oxaloacetate. Orthophosphate + Oxaloacetate <=> H2O + Phosphoenolpyruvate + CO2 (R00345, EC 4.1.1.31). Catalysed by phosphoenolpyruvate carboxylase: DK843_14625.
2) Oxaloacetate => (S)-Malate. (S)-Malate + NAD+ <=> Oxaloacetate + NADH + H+ (R00342, EC 1.1.1.37). Catalysed by malate dehydrogenase: DK843_18325.

## Reaction sequence 2 (genes listed for only part of it)
1) CO2 + D-Ribulose 1,5-bisphosphate => 3-Phospho-D-glycerate. Reaction R00024. No gene is listed for this step.
2) 3-Phospho-D-glycerate => 3-Phospho-D-glyceroyl phosphate. ATP + 3-Phospho-D-glycerate <=> ADP + 3-Phospho-D-glyceroyl phosphate (R01512, EC 2.7.2.3). Catalysed by phosphoglycerate kinase: pgk (DK843_13955).
3) 3-Phospho-D-glyceroyl phosphate => D-Glyceraldehyde 3-phosphate. D-Glyceraldehyde 3-phosphate + Orthophosphate + NAD+ <=> 3-Phospho-D-glyceroyl phosphate + NADH + H+ (R01061, EC 1.2.1.12). Catalysed by glyceraldehyde 3-phosphate dehydrogenase (phosphorylating): DK843_07440, gap (DK843_11985), gap (DK843_13950).
4) D-Glyceraldehyde 3-phosphate <=> Glycerone phosphate (R01015, EC 5.3.1.1). Catalysed by triosephosphate isomerase (TIM): DK843_17650.
5) D-Glyceraldehyde 3-phosphate + Glycerone phosphate => D-Fructose 1,6-bisphosphate. D-Fructose 1,6-bisphosphate <=> Glycerone phosphate + D-Glyceraldehyde 3-phosphate (R01068, EC 4.1.2.13). Catalysed by fructose-bisphosphate aldolase, class II: DK843_13970.
6) D-Fructose 1,6-bisphosphate => D-Fructose 6-phosphate. D-Fructose 1,6-bisphosphate + H2O <=> D-Fructose 6-phosphate + Orthophosphate (R00762, EC 3.1.3.11). Catalysed by fructose-1,6-bisphosphatase I: DK843_02365.
7) D-Fructose 6-phosphate + D-Glyceraldehyde 3-phosphate <=> D-Erythrose 4-phosphate + D-Xylulose 5-phosphate (R01067, EC 2.2.1.1). Catalysed by transketolase: DK843_01365, tkt (DK843_13945).
8) D-Erythrose 4-phosphate + Glycerone phosphate => Sedoheptulose 1,7-bisphosphate. Sedoheptulose 1,7-bisphosphate <=> Glycerone phosphate + D-Erythrose 4-phosphate (R01829, EC 4.1.2.13). Catalysed by fructose-bisphosphate aldolase, class II: DK843_13970.
9) From the product of step 7: D-Erythrose 4-phosphate + D-Fructose 6-phosphate => Sedoheptulose 7-phosphate + D-Glyceraldehyde 3-phosphate. Sedoheptulose 7-phosphate + D-Glyceraldehyde 3-phosphate <=> D-Erythrose 4-phosphate + D-Fructose 6-phosphate (R08575, EC 2.2.1.2). Catalysed by transaldolase: tal (DK843_11965).
10) From the product of step 8: Sedoheptulose 1,7-bisphosphate => Sedoheptulose 7-phosphate. Reaction R01845. No gene is listed for this step.
11) Sedoheptulose 7-phosphate + D-Glyceraldehyde 3-phosphate <=> D-Ribose 5-phosphate + D-Xylulose 5-phosphate (R01641, EC 2.2.1.1). Catalysed by transketolase: DK843_01365, tkt.
12) D-Ribose 5-phosphate <=> D-Ribulose 5-phosphate (R01056, EC 5.3.1.6). Catalysed by ribose 5-phosphate isomerase A: DK843_19360.
13) From the product of step 11: D-Xylulose 5-phosphate => D-Ribulose 5-phosphate. D-Ribulose 5-phosphate <=> D-Xylulose 5-phosphate (R01529, EC 5.1.3.1). Catalysed by ribulose-phosphate 3-epimerase: DK843_00890.
14) D-Ribulose 5-phosphate => D-Ribulose 1,5-bisphosphate. Reaction R01523. No gene is listed for this step.

## Further reactions
* (S)-Malate <=> Pyruvate + CO2. (S)-Malate + NADP+ <=> Pyruvate + CO2 + NADPH + H+ (R00216, EC 1.1.1.40). Catalysed by malate dehydrogenase (oxaloacetate-decarboxylating)(NADP+): DK843_10325.

The pathway described above: Carbon fixation in photosynthetic organisms - Chromobacterium phragmitis IIBBL 274-1
KEGG pathway chrb00710
Class: Metabolism > Energy metabolism

## Modules complete in this genome
* CAM (Crassulacean acid metabolism), dark (M00168)
